# Cell wall organisation > hemicellulose > xylan > biosynthesis > glucuronosyltransferase activities

Organism: Cardamine hirsuta
Source: MapMan bin assignment (PLAZA 5.0)

Cell wall organisation > hemicellulose > xylan > biosynthesis > glucuronosyltransferase activities > glucuronosyltransferase (GUX) (6):
CARHR008890, CARHR070610, CARHR070620, CARHR094040, CARHR241380, CARHR284480

Cell wall organisation > hemicellulose > xylan > biosynthesis > glucuronosyltransferase activities > glucuronoxylan glucuronosyltransferase (IRX7) (2):
- CARHR120880
- CARHR190590

Identifier: 21.2.2.1.2
Parent bin: Cell wall organisation > hemicellulose > xylan > biosynthesis
Child terms with annotated genes: Cell wall organisation > hemicellulose > xylan > biosynthesis > glucuronosyltransferase activities > glucuronosyltransferase (GUX) (6); Cell wall organisation > hemicellulose > xylan > biosynthesis > glucuronosyltransferase activities > glucuronoxylan glucuronosyltransferase (IRX7) (2)
